A KEGG organism pathway
Organism: Polyangium aurulentum (Prokaryotes > Bacteria > Myxococcota > Polyangium)
Derived from the reference map by orthology, which does not show that the pathway is active here.

[Reactions]
- Succinate + Quinone => Fumarate + Hydroquinone. Quinone + Succinate <=> Hydroquinone + Fumarate (R02164, EC 1.3.5.1). Catalysed by succinate dehydrogenase flavoprotein subunit: sdhA (E8A73_012750), E8A73_020510; succinate dehydrogenase iron-sulfur subunit: sdhB (E8A73_012755), E8A73_020505; succinate dehydrogenase cytochrome b subunit: E8A73_012745, E8A73_020515, E8A73_036065.
- Ubiquinone + NADH + H+ => Ubiquinol + NAD+. Ubiquinone + NADH + H+ + 4 H+ <=> Ubiquinol + NAD+ + 4 H+ (R11945, EC 7.1.1.2). Catalysed by NADH-quinone oxidoreductase subunit A: ndhC (E8A73_015090); NADH-quinone oxidoreductase subunit C: E8A73_015100; NADH-quinone oxidoreductase subunit D: E8A73_015105; NADH-quinone oxidoreductase subunit E: nuoE (E8A73_032510); NADH-quinone oxidoreductase subunit F: nuoF (E8A73_032515); NADH-quinone oxidoreductase subunit G: E8A73_015110; NADH-quinone oxidoreductase subunit H: E8A73_012525, E8A73_015115; NADH-quinone oxidoreductase subunit I: E8A73_015120; NADH-quinone oxidoreductase subunit J: E8A73_032520; NADH-quinone oxidoreductase subunit K: nuoK (E8A73_032525); NADH-quinone oxidoreductase subunit L: E8A73_010910, nuoL (E8A73_032530); NADH-quinone oxidoreductase subunit M: E8A73_010905, E8A73_016160, E8A73_016165, E8A73_016180, E8A73_032535; NADH-quinone oxidoreductase subunit N: E8A73_032540.

[Other genes on the map]
- E8A73_012975: NAD(P)/FAD-dependent oxidoreductase [K03885; EC 1.6.5.9]
- E8A73_039265: FAD-dependent oxidoreductase [K03885; EC 1.6.5.9]
- E8A73_043920: NAD(P)/FAD-dependent oxidoreductase [K03885; EC 1.6.5.9]
- E8A73_019230: Rieske 2Fe-2S domain-containing protein [K03886; EC 7.1.1.8]
- cyoE (E8A73_044510): heme o synthase [K02257; EC 2.5.1.141]
- E8A73_024725: cytochrome C oxidase subunit IV family protein [K02277; EC 7.1.1.9]
- E8A73_042090: cytochrome C oxidase subunit IV family protein [K02277; EC 7.1.1.9]
- E8A73_024720: cytochrome c oxidase subunit 3 [K02276; EC 7.1.1.9]
- E8A73_042095: cytochrome c oxidase subunit 3 family protein [K02276; EC 7.1.1.9]
- E8A73_024715: cbb3-type cytochrome c oxidase subunit I [K02274; EC 7.1.1.9]
- ctaD (E8A73_042100): cytochrome c oxidase subunit I [K02274; EC 7.1.1.9]
- coxB (E8A73_024710): cytochrome c oxidase subunit II [K02275; EC 7.1.1.9]
- coxB (E8A73_042105): cytochrome c oxidase subunit II [K02275; EC 7.1.1.9]
- E8A73_043235: COX15/CtaA family protein [K02259; EC 1.17.99.9]
- E8A73_013050: cytochrome ubiquinol oxidase subunit I [K00425; EC 7.1.1.7]
- E8A73_013045: cytochrome d ubiquinol oxidase subunit II [K00426; EC 7.1.1.7]
- atpA (E8A73_017585): F0F1 ATP synthase subunit alpha [K02111; EC 7.1.2.2, 7.2.2.1]
- atpD (E8A73_031820): F0F1 ATP synthase subunit beta [K02112; EC 7.1.2.2, 7.2.2.1]
- atpG (E8A73_017590): ATP synthase F1 subunit gamma [K02115]
- atpH (E8A73_017580): ATP synthase F1 subunit delta [K02113]
- atpC (E8A73_031815): ATP synthase F1 subunit epsilon [K02114]
- atpB (E8A73_011160): F0F1 ATP synthase subunit A [K02108]
- E8A73_017570: ATP synthase F0 subunit B [K02109]
- E8A73_011155: ATP synthase F0 subunit C [K02110]
- E8A73_036025: inorganic diphosphatase [K01507; EC 3.6.1.1]
- E8A73_045470: HAD-IA family hydrolase [K06019; EC 3.6.1.1]
- ppk1 (E8A73_003160): polyphosphate kinase 1 [K00937; EC 2.7.4.1]

This pathway is Oxidative phosphorylation - Polyangium aurulentum.
KEGG pathway pauu00190
Class: Metabolism > Energy metabolism

[Modules complete in this genome]
- Cytochrome c oxidase, prokaryotes (M00155)
- F-type ATPase, prokaryotes and chloroplasts (M00157)
